# Nicotinate and nicotinamide metabolism - Methanosphaera sp. ISO3-F5
KEGG pathway meis00760
Organism: Methanosphaera sp. ISO3-F5 (Prokaryotes > Archaea > Methanobacteriota > Methanosphaera)
Projected from a reference pathway through KEGG orthologs, so not all of it need apply to this organism.
Class: Metabolism > Metabolism of cofactors and vitamins

## NAD biosynthesis, aspartate => quinolinate => NAD (module M00115, partly present)
1. L-Aspartate => Iminoaspartate. L-Aspartate + NAD+ <=> Iminoaspartate + NADH + H+ (R07410, EC 1.4.1.21). Catalysed by aspartate dehydrogenase: PXD04_01920. Alternatively: L-Aspartate + NADP+ <=> Iminoaspartate + NADPH + H+ (R07407, EC 1.4.1.21). Catalysed by aspartate dehydrogenase: PXD04_01920.
2. Iminoaspartate => Quinolinate. Quinolinate + 2 H2O + Orthophosphate <=> Iminoaspartate + Glycerone phosphate (R04292, EC 2.5.1.72). Catalysed by quinolinate synthase: nadA (PXD04_06210).
3. Quinolinate => Nicotinate D-ribonucleotide. Nicotinate D-ribonucleotide + Diphosphate + CO2 <=> Quinolinate + 5-Phospho-alpha-D-ribose 1-diphosphate (R03348, EC 2.4.2.19). Catalysed by nicotinate-nucleotide pyrophosphorylase (carboxylating): nadC (PXD04_05880).
4. Nicotinate D-ribonucleotide <=> Deamino-NAD+. ATP + Nicotinate D-ribonucleotide <=> Diphosphate + Deamino-NAD+ (R03005, EC 2.7.7.1). Catalysed by nicotinamide-nucleotide adenylyltransferase: PXD04_05950.
5. Deamino-NAD+ => NAD+. ATP + Deamino-NAD+ + Ammonia <=> AMP + Diphosphate + NAD+ (R00189, EC 6.3.1.5). Catalysed by NAD+ synthase: PXD04_04740.

## Further reactions
* Nicotinate D-ribonucleotide => Nicotinate D-ribonucleoside. Nicotinate D-ribonucleotide + H2O <=> Nicotinate D-ribonucleoside + Orthophosphate (R03346, EC 3.1.3.5). Catalysed by 5'/3'-nucleotidase: surE (PXD04_03765).
* Deamino-NAD+ => Nicotinate D-ribonucleotide. Deamino-NAD+ + H2O <=> AMP + Nicotinate D-ribonucleotide (R03004, EC 3.6.1.22). Catalysed by NAD+ diphosphatase: nudC (PXD04_09830), nudC (PXD04_09880).
* NAD+ => Nicotinamide D-ribonucleotide. NAD+ + H2O <=> AMP + Nicotinamide D-ribonucleotide (R00103, EC 3.6.1.22). Catalysed by NAD+ diphosphatase: nudC.
* Nicotinamide D-ribonucleotide <=> NAD+. ATP + Nicotinamide D-ribonucleotide <=> Diphosphate + NAD+ (R00137, EC 2.7.7.1). Catalysed by nicotinamide-nucleotide adenylyltransferase: PXD04_05950.
* NAD+ => NADP+. ATP + NAD+ <=> ADP + NADP+ (R00104, EC 2.7.1.23). Catalysed by NAD+ kinase: PXD04_00530, PXD04_08855.
* Nicotinamide D-ribonucleotide => Nicotinamide-beta-riboside. Nicotinamide D-ribonucleotide + H2O <=> Nicotinamide-beta-riboside + Orthophosphate (R02323, EC 3.1.3.5). Catalysed by 5'/3'-nucleotidase: surE.

## Compounds on the reference map, across all species
NAD+; NADP+; Pyruvate; Succinate; L-Aspartate; Glycerone phosphate; Fumarate; Nicotinamide; Propanoate; Succinate semialdehyde; Nicotinate; 4-Aminobutanoate; Nicotinamide D-ribonucleotide; Nicotine; Deamino-NAD+; 2,3-Dimethylmaleate; 6-Hydroxynicotinate; (S)-6-Hydroxynicotine; 2,5-Dihydroxypyridine; Nicotinate D-ribonucleotide; 6-Hydroxypseudooxynicotine; Maleic acid; Maleamate; Methylitaconate; 1-Methylnicotinamide; 2-Methyleneglutarate; (R)-6-Hydroxynicotine; 2,6-Dihydroxypyridine; Nicotinamide-beta-riboside; 2,3,6-Trihydroxypyridine; (2R,3S)-2,3-Dimethylmalate; Quinolinate; 6-Oxo-1,4,5,6-tetrahydronicotinate; Nicotinurate; Iminoaspartate; Nicotinate D-ribonucleoside; N1-Methyl-2-pyridone-5-carboxamide; N1-Methyl-4-pyridone-5-carboxamide; 1-Methylpyrrolinium; 2,6-Dihydroxynicotinate; 2,6-Dihydroxypseudooxynicotine; 4-Methylaminobutyrate; 2,6-Dihydroxy-N-methylmyosmine; Blue pigment; 2-Formylglutarate; (R)-Nicotine; (S)-2-(Hydroxymethyl)glutarate; N-Formylmaleamic acid; 4-Oxo-1-(3-pyridyl)-1-butanone; 3-Succinoylpyridine; 6-Hydroxy-3-succinoylpyridine; Pseudooxynicotine; 3,3'-Bipyridine-2,2',5,5',6,6'-hexol; 5-(N-Methyl-4,5-dihydro-1H-pyrrol-2-yl)pyridin-2-ol; N-Methylmyosmine

## Related pathways
* Citrate cycle (TCA cycle); Alanine, aspartate and glutamate metabolism; Tryptophan metabolism; Pyruvate metabolism; C5-Branched dibasic acid metabolism
